# Propanoate metabolism - Leptidea sinapis (Wood White)
KEGG pathway lsin00640
Organism: Leptidea sinapis (Wood White) (Eukaryotes > Animals > Insects > Lepidoptera)
The steps and any description are KEGG's general ones. This genome's genes are matched to them by orthology.
Class: Metabolism > Carbohydrate metabolism

Malonate semialdehyde pathway, propanoyl-CoA => acetyl-CoA (module M00013, complete in this genome):
1) Propanoyl-CoA <=> Propenoyl-CoA. Electron-transferring flavoprotein + Propanoyl-CoA <=> Reduced electron-transferring flavoprotein + Propenoyl-CoA (R04432, EC 1.3.8.1). Catalysed by butyryl-CoA dehydrogenase: Arc42 (126967019). Alternatively: Propanoyl-CoA + Oxygen <=> Propenoyl-CoA + Hydrogen peroxide (R12356, EC 1.3.3.6). Catalysed by acyl-CoA oxidase: Acox3 (126974925), 126974926, 126976387, ACOX1 (126976388), 126976389, 126976390.
2) Propenoyl-CoA <=> 3-Hydroxypropionyl-CoA. 3-Hydroxypropionyl-CoA <=> Propenoyl-CoA + H2O (R03045, EC 4.2.1.17). Catalysed by enoyl-CoA hydratase: Echs1 (126969502); enoyl-CoA hydratase / long-chain 3-hydroxyacyl-CoA dehydrogenase: Mtpalpha (126968911).
3) 3-Hydroxypropionyl-CoA => 3-Hydroxypropanoate. 3-Hydroxypropanoate + CoA <=> 3-Hydroxypropionyl-CoA + H2O (R03158, EC 3.1.2.4). Catalysed by 3-hydroxyisobutyryl-CoA hydrolase: Hibch (126976697).
4) 3-Hydroxypropanoate <=> 3-Oxopropanoate. 3-Hydroxypropanoate + NAD+ <=> 3-Oxopropanoate + NADH + H+ (R01608, EC 1.1.1.59). Catalysed by 3-hydroxyisobutyrate/3-hydroxypropionate dehydrogenase: hibadh (126979164).
5) 3-Oxopropanoate => Acetyl-CoA. 3-Oxopropanoate + CoA + NAD+ <=> Acetyl-CoA + CO2 + NADH + H+ (R00705, EC 1.2.1.18, 1.2.1.27). Catalysed by malonate-semialdehyde dehydrogenase (acetylating) / methylmalonate-semialdehyde dehydrogenase: 126968064. Alternatively: 3-Oxopropanoate + CoA + NADP+ <=> Acetyl-CoA + CO2 + NADPH + H+ (R00706, EC 1.2.1.18). Catalysed by malonate-semialdehyde dehydrogenase (acetylating) / methylmalonate-semialdehyde dehydrogenase: 126968064.

Further reactions:
Propanoyl-CoA <=> Propionyladenylate. Propionyladenylate + CoA <=> AMP + Propanoyl-CoA (R00926, EC 6.2.1.1, 6.2.1.17). Catalysed by acetyl-CoA synthetase: AcCoAS (126979125); propionyl-CoA synthetase: 126976999.
Propionyladenylate <=> Propanoate. ATP + Propanoate <=> Diphosphate + Propionyladenylate (R01354, EC 6.2.1.1, 6.2.1.17). Catalysed by acetyl-CoA synthetase: AcCoAS; propionyl-CoA synthetase: 126976999.
Thiamin diphosphate + 2-Oxobutanoate => 2-(alpha-Hydroxypropyl)thiamine diphosphate. 2-Oxobutanoate + Thiamin diphosphate <=> 2-(alpha-Hydroxypropyl)thiamine diphosphate + CO2 (R10996, EC 1.2.4.4). Catalysed by 2-oxoisovalerate dehydrogenase E1 component subunit alpha: BckdhA (126974952); 2-oxoisovalerate dehydrogenase E1 component subunit beta: BckdhB (126975726).
2-(alpha-Hydroxypropyl)thiamine diphosphate + Enzyme N6-(lipoyl)lysine <=> Enzyme N6-(S-propyldihydrolipoyl)lysine + Thiamin diphosphate (R10997, EC 1.2.4.4). Catalysed by 2-oxoisovalerate dehydrogenase E1 component subunit alpha: BckdhA; 2-oxoisovalerate dehydrogenase E1 component subunit beta: BckdhB.
Enzyme N6-(S-propyldihydrolipoyl)lysine => Enzyme N6-(dihydrolipoyl)lysine + Propanoyl-CoA. Propanoyl-CoA + Enzyme N6-(dihydrolipoyl)lysine <=> CoA + Enzyme N6-(S-propyldihydrolipoyl)lysine (R10998, EC 2.3.1.168). Catalysed by 2-oxoisovalerate dehydrogenase E2 component (dihydrolipoyl transacylase): Dbct (126977561).
Enzyme N6-(dihydrolipoyl)lysine => Enzyme N6-(lipoyl)lysine. Enzyme N6-(dihydrolipoyl)lysine + NAD+ <=> Enzyme N6-(lipoyl)lysine + NADH + H+ (R07618, EC 1.8.1.4). Catalysed by dihydrolipoyl dehydrogenase: DLDH (126968209).
beta-Alanine <=> 3-Oxopropanoate. beta-Alanine + 2-Oxoglutarate <=> 3-Oxopropanoate + L-Glutamate (R00908, EC 2.6.1.19). Catalysed by 4-aminobutyrate aminotransferase / (S)-3-amino-2-methylpropionate transaminase: Gabat (126965029).
Acetyl-CoA => Malonyl-CoA. ATP + Acetyl-CoA + HCO3- <=> ADP + Orthophosphate + Malonyl-CoA (R00742, EC 6.4.1.2). Catalysed by acetyl-CoA carboxylase / biotin carboxylase 1: ACC (126965433).
(S)-Methylmalonate semialdehyde => Propanoyl-CoA. (S)-Methylmalonate semialdehyde + CoA + NAD+ <=> Propanoyl-CoA + CO2 + NADH + H+ (R00935, EC 1.2.1.27). Catalysed by malonate-semialdehyde dehydrogenase (acetylating) / methylmalonate-semialdehyde dehydrogenase: 126968064.
Succinate <=> Succinyl-CoA. GTP + Succinate + CoA <=> GDP + Orthophosphate + Succinyl-CoA (R00432, EC 6.2.1.4). Catalysed by succinyl-CoA synthetase alpha subunit: Scsalpha1 (126976335); succinyl-CoA synthetase beta subunit: ScsbetaG (126965700), ScsbetaA (126971168).
2-Hydroxybutanoic acid <=> 2-Oxobutanoate. 2-Hydroxybutanoic acid + NAD+ <=> 2-Oxobutanoate + NADH + H+ (R01000, EC 1.1.1.27). Catalysed by L-lactate dehydrogenase: Ldh (126978829).

Modules complete in this genome:
Malonate semialdehyde pathway, propanoyl-CoA => acetyl-CoA (M00013)
